Coenzyme A biosynthesis in Halarsenatibacter silvermanii

Class: Cofactor biosynthesis. Proteins placed by automatic annotation (unreviewed entries).

Sub-pathway: CoA from (R)-pantothenate
Step 3 of 5: phosphopantothenoylcysteine decarboxylase (EC 4.1.1.36); phosphopantothenate--cysteine ligase (CTP) (EC 6.3.2.5). Genes: coaBC (SAMN04488692_10414, A0A1G9JKR8)
  N-[(R)-4-phosphopantothenoyl]-L-cysteine + H(+) = (R)-4'-phosphopantetheine + CO2 [RHEA:16793]
  (R)-4'-phosphopantothenate + L-cysteine + CTP = N-[(R)-4-phosphopantothenoyl]-L-cysteine + CMP + diphosphate + H(+) [RHEA:19397]
Step 4 of 5: pantetheine-phosphate adenylyltransferase (EC 2.7.7.3). Genes: coaD (SAMN04488692_11113, A0A1G9NRR4)
  (R)-4'-phosphopantetheine + ATP + H(+) = 3'-dephospho-CoA + diphosphate [RHEA:19801]
Step 5 of 5: dephospho-CoA kinase (EC 2.7.1.24). Genes: coaE (SAMN04488692_11225, A0A1G9P7C6)
  3'-dephospho-CoA + ATP = ADP + CoA + H(+) [RHEA:18245]
